Organism: Methylophaga nitratireducenticrescens. Proteins placed by automatic annotation (unreviewed entries).

Member: dTDP-4-dehydrorhamnose 3,5-epimerase (EC 5.1.3.13). Genes: Q7A_1081 (I1XHQ2)
  dTDP-4-dehydro-6-deoxy-alpha-D-glucose = dTDP-4-dehydro-beta-L-rhamnose [RHEA:16969]
Member: dTDP-4-dehydrorhamnose reductase (EC 1.1.1.133). Genes: Q7A_1082 (I1XHQ3)
  dTDP-beta-L-rhamnose + NADP(+) = dTDP-4-dehydro-beta-L-rhamnose + NADPH + H(+) [RHEA:21796]

Pathway: dTDP-L-rhamnose biosynthesis (carbohydrate biosynthesis) in Methylophaga nitratireducenticrescens.
